Propanoyl-CoA degradation in Roseateles asaccharophilus

Class: Metabolic intermediate metabolism. Proteins placed by automatic annotation (unreviewed entries).

Sub-pathway: succinyl-CoA from propanoyl-CoA
Step 1 of 3: propionyl-CoA carboxylase (EC 6.4.1.3). Genes: DFR39_10414 (A0A4R6N2T8)
  propanoyl-CoA + hydrogencarbonate + ATP = (S)-methylmalonyl-CoA + ADP + phosphate + H(+) [RHEA:23720]
